A KEGG organism pathway
Organism: Seriola lalandi dorsalis (Yellowtail amberjack) (Eukaryotes > Animals > Fishes > other Teleostei)
Derived from the reference map by orthology, which does not show that the pathway is active here.

Reaction sequence 1
1) L-Tyrosine => 3-(4-Hydroxyphenyl)pyruvate. L-Tyrosine + 2-Oxoglutarate <=> 3-(4-Hydroxyphenyl)pyruvate + L-Glutamate (R00734, EC 2.6.1.1, 2.6.1.5). Catalysed by tyrosine aminotransferase: tat (111647771); aspartate aminotransferase, cytoplasmic: got1l1 (111644964), got1 (111654659), 111656203; aspartate aminotransferase, mitochondrial: got2 (111646268). Alternatively: L-Tyrosine + H2O + Oxygen <=> 3-(4-Hydroxyphenyl)pyruvate + Ammonia + Hydrogen peroxide (R00729, EC 1.4.3.2). Catalysed by L-amino-acid oxidase: 111652095, 111652096, il4i1 (111671319).
2) 3-(4-Hydroxyphenyl)pyruvate => Homogentisate. 3-(4-Hydroxyphenyl)pyruvate + Oxygen <=> Homogentisate + CO2 (R02521, EC 1.13.11.27). Catalysed by 4-hydroxyphenylpyruvate dioxygenase: hpdb (111644885), hpda (111663829).
3) Homogentisate => 4-Maleylacetoacetate. Homogentisate + Oxygen <=> 4-Maleylacetoacetate (R02519, EC 1.13.11.5). Catalysed by homogentisate 1,2-dioxygenase: hgd (111662906).
4) 4-Maleylacetoacetate <=> 4-Fumarylacetoacetate (R03181, EC 5.2.1.2). Catalysed by maleylacetoacetate isomerase: gstz1 (111663165).
5) 4-Fumarylacetoacetate => Acetoacetate + Fumarate. Acetoacetate + Fumarate <=> 4-Fumarylacetoacetate + H2O (R01364, EC 3.7.1.2). Catalysed by fumarylacetoacetase: fah (111644380).

Reaction sequence 2
1) L-Tyrosine => 3,4-Dihydroxy-L-phenylalanine. L-Tyrosine + Oxygen <=> 3,4-Dihydroxy-L-phenylalanine + H2O (R00731, EC 1.14.18.1). Catalysed by tyrosinase: 111651624, tyr (111655308), 111664331, 111668310. Alternatively: Tetrahydrobiopterin + L-Tyrosine + Oxygen <=> 3,4-Dihydroxy-L-phenylalanine + Dihydrobiopterin + H2O (R01815, EC 1.14.16.2). Catalysed by tyrosine 3-monooxygenase: th (111661851), th2 (111664688).
2) 3,4-Dihydroxy-L-phenylalanine => Dopamine. 3,4-Dihydroxy-L-phenylalanine <=> Dopamine + CO2 (R02080, EC 4.1.1.28). Catalysed by aromatic-L-amino-acid/L-tryptophan decarboxylase: ddc (111655924).
3) Dopamine => L-Noradrenaline. Dopamine + 2 Ascorbate + Oxygen <=> L-Noradrenaline + 2 Monodehydroascorbate + H2O (R02535, EC 1.14.17.1). Catalysed by dopamine beta-monooxygenase: dbh (111666075).
4) L-Noradrenaline => L-Adrenaline. S-Adenosyl-L-methionine + L-Noradrenaline <=> S-Adenosyl-L-homocysteine + L-Adrenaline (R02533, EC 2.1.1.28). Catalysed by phenylethanolamine N-methyltransferase: pnmt (111657100).

Reaction sequence 3
1) L-Tyrosine => 3-Iodo-L-tyrosine. Hydroiodic acid + 3-Iodo-L-tyrosine <=> Iodine + L-Tyrosine (R03539, EC 1.11.1.8). Catalysed by thyroid peroxidase: 111666321, epx (111666895), tpo (111670224).
2) 3-Iodo-L-tyrosine => 3,5-Diiodo-L-tyrosine. Hydroiodic acid + 3,5-Diiodo-L-tyrosine <=> 3-Iodo-L-tyrosine + Iodine (R03973, EC 1.11.1.8). Catalysed by thyroid peroxidase: 111666321, epx, tpo.
3) 3,5-Diiodo-L-tyrosine => Triiodothyronine. 3-Iodo-L-tyrosine + 3,5-Diiodo-L-tyrosine + Hydrogen peroxide <=> Triiodothyronine + Dehydroalanine + 2 H2O (R03953, EC 1.11.1.8). Catalysed by thyroid peroxidase: 111666321, epx, tpo.
4) From the product of step 2: 3,5-Diiodo-L-tyrosine => Thyroxine. 2 3,5-Diiodo-L-tyrosine + Hydrogen peroxide <=> Thyroxine + Dehydroalanine + 2 H2O (R03208, EC 1.11.1.8). Catalysed by thyroid peroxidase: 111666321, epx, tpo.

Further reactions
* 3,4-Dihydroxyphenylacetaldehyde => 3,4-Dihydroxyphenylacetate. 3,4-Dihydroxyphenylacetaldehyde + NAD+ + H2O <=> 3,4-Dihydroxyphenylacetate + NADH + H+ (R03300, EC 1.2.1.5). Catalysed by aldehyde dehydrogenase (NAD(P)+): aldh3b4 (111660291), aldh3b1 (111669753).
* 3,4-Dihydroxyphenylacetate => Homovanillate. S-Adenosyl-L-methionine + 3,4-Dihydroxyphenylacetate <=> S-Adenosyl-L-homocysteine + Homovanillate (R03304, EC 2.1.1.6). Catalysed by catechol O-methyltransferase: 111644682, comtb (111649264), 111653193, comta (111654952), tomt (111655288).
* 3,4-Dihydroxyphenylacetaldehyde => 3,4-Dihydroxyphenylacetate. 3,4-Dihydroxyphenylacetaldehyde + NADP+ + H2O <=> 3,4-Dihydroxyphenylacetate + NADPH + H+ (R03302, EC 1.2.1.5). Catalysed by aldehyde dehydrogenase (NAD(P)+): aldh3b4, aldh3b1.
* L-Dopachrome <=> 5,6-Dihydroxyindole-2-carboxylate (R03673, EC 5.3.3.12). Catalysed by dopachrome tautomerase: dct (111662191).
* 5,6-Dihydroxyindole-2-carboxylate => 5,6-Indolequinone-2-carboxylic acid. 2 5,6-Dihydroxyindole-2-carboxylate + Oxygen <=> 2 5,6-Indolequinone-2-carboxylic acid + 2 H2O (R08965, EC 1.14.18.-). Catalysed by tyrosinase-related protein 1: tyrp1b (111664495), tyrp1 (111665957).
* 5,6-Dihydroxyindole => Indole-5,6-quinone. 2 5,6-Dihydroxyindole + Oxygen <=> 2 Indole-5,6-quinone + 2 H2O (R04884, EC 1.14.18.1). Catalysed by tyrosinase: 111651624, tyr, 111664331, 111668310.
* L-Tyrosine => Tyramine. L-Tyrosine <=> Tyramine + CO2 (R00736, EC 4.1.1.28). Catalysed by aromatic-L-amino-acid/L-tryptophan decarboxylase: ddc.
* Tyramine => 4-Hydroxyphenylacetaldehyde. Tyramine + H2O + Oxygen <=> 4-Hydroxyphenylacetaldehyde + Ammonia + Hydrogen peroxide (R02382, EC 1.4.3.21, 1.4.3.4). Catalysed by monoamine oxidase: maoa (111644575), 111649766; primary-amine oxidase: aoc2 (111667227).
* 4-Hydroxyphenylacetaldehyde <=> 4-Hydroxyphenylacetate. 4-Hydroxyphenylacetaldehyde + NAD+ + H2O <=> 4-Hydroxyphenylacetate + NADH + H+ (R02695, EC 1.2.1.5). Catalysed by aldehyde dehydrogenase (NAD(P)+): aldh3b4, aldh3b1.
* 3-Fumarylpyruvate => Pyruvate + Fumarate. 3-Fumarylpyruvate + H2O <=> Fumarate + Pyruvate (R01085, EC 3.7.1.5). Catalysed by acylpyruvate hydrolase: fahd1 (111667557).
* Gentisate aldehyde => 2,5-Dihydroxybenzoate. 2,5-Dihydroxybenzoate + Hydrogen peroxide <=> Gentisate aldehyde + Oxygen + H2O (R02657, EC 1.2.3.1). Catalysed by aldehyde oxidase: aox6 (111670357).
* 4-Hydroxyphenylacetaldehyde <=> 4-Hydroxyphenylacetate. 4-Hydroxyphenylacetaldehyde + NADP+ + H2O <=> 4-Hydroxyphenylacetate + NADPH + H+ (R02697, EC 1.2.1.5). Catalysed by aldehyde dehydrogenase (NAD(P)+): aldh3b4, aldh3b1.
* L-Tyrosine => Dopaquinone. 3,4-Dihydroxy-L-phenylalanine + L-Tyrosine + Oxygen <=> Dopaquinone + 3,4-Dihydroxy-L-phenylalanine + H2O (R02078, EC 1.14.18.1). Catalysed by tyrosinase: 111651624, tyr, 111664331, 111668310.
* 3-(4-Hydroxyphenyl)pyruvate <=> 2-Hydroxy-3-(4-hydroxyphenyl)propenoate (R03342, EC 5.3.2.1). Catalysed by phenylpyruvate tautomerase: mif (111662789).
* Dopamine => 3,4-Dihydroxyphenylacetaldehyde. Dopamine + H2O + Oxygen <=> 3,4-Dihydroxyphenylacetaldehyde + Ammonia + Hydrogen peroxide (R04300, EC 1.4.3.21, 1.4.3.4). Catalysed by monoamine oxidase: maoa, 111649766; primary-amine oxidase: aoc2.
* Dopamine => 3-Methoxytyramine. S-Adenosyl-L-methionine + Dopamine <=> S-Adenosyl-L-homocysteine + 3-Methoxytyramine (R04301, EC 2.1.1.6). Catalysed by catechol O-methyltransferase: 111644682, comtb, 111653193, comta, tomt.
* 3-Methoxytyramine => 3-Methoxy-4-hydroxyphenylacetaldehyde. 3-Methoxytyramine + H2O + Oxygen <=> 3-Methoxy-4-hydroxyphenylacetaldehyde + Hydrogen peroxide + Ammonia (R04890, EC 1.4.3.4). Catalysed by monoamine oxidase: maoa, 111649766.
* 3-Methoxy-4-hydroxyphenylacetaldehyde => Homovanillate. 3-Methoxy-4-hydroxyphenylacetaldehyde + NAD+ + H2O <=> Homovanillate + NADH + H+ (R04888, EC 1.2.1.5). Catalysed by aldehyde dehydrogenase (NAD(P)+): aldh3b4, aldh3b1.
* 3-Methoxy-4-hydroxyphenylacetaldehyde => Homovanillate. 3-Methoxy-4-hydroxyphenylacetaldehyde + NADP+ + H2O <=> Homovanillate + NADPH + H+ (R04889, EC 1.2.1.5). Catalysed by aldehyde dehydrogenase (NAD(P)+): aldh3b4, aldh3b1.
* L-Noradrenaline => 3,4-Dihydroxymandelaldehyde. L-Noradrenaline + H2O + Oxygen <=> 3,4-Dihydroxymandelaldehyde + Ammonia + Hydrogen peroxide (R02532, EC 1.4.3.4). Catalysed by monoamine oxidase: maoa, 111649766.
* 3,4-Dihydroxymandelaldehyde <=> 3,4-Dihydroxymandelate. 3,4-Dihydroxymandelaldehyde + NAD+ + H2O <=> 3,4-Dihydroxymandelate + NADH + H+ (R04882, EC 1.2.1.5). Catalysed by aldehyde dehydrogenase (NAD(P)+): aldh3b4, aldh3b1.
* 3,4-Dihydroxymandelate <=> 3-Methoxy-4-hydroxymandelate. S-Adenosyl-L-methionine + 3,4-Dihydroxymandelate <=> S-Adenosyl-L-homocysteine + 3-Methoxy-4-hydroxymandelate (R04887, EC 2.1.1.6). Catalysed by catechol O-methyltransferase: 111644682, comtb, 111653193, comta, tomt.
* 3,4-Dihydroxymandelaldehyde <=> 3,4-Dihydroxymandelate. 3,4-Dihydroxymandelaldehyde + NADP+ + H2O <=> 3,4-Dihydroxymandelate + NADPH + H+ (R04883, EC 1.2.1.5). Catalysed by aldehyde dehydrogenase (NAD(P)+): aldh3b4, aldh3b1.
* L-Noradrenaline => L-Normetanephrine. S-Adenosyl-L-methionine + L-Noradrenaline <=> S-Adenosyl-L-homocysteine + L-Normetanephrine (R02534, EC 2.1.1.6). Catalysed by catechol O-methyltransferase: 111644682, comtb, 111653193, comta, tomt.
* L-Normetanephrine => 3-Methoxy-4-hydroxyphenylglycolaldehyde. L-Normetanephrine + H2O + Oxygen <=> 3-Methoxy-4-hydroxyphenylglycolaldehyde + Ammonia + Hydrogen peroxide (R04893, EC 1.4.3.4). Catalysed by monoamine oxidase: maoa, 111649766.
* 3-Methoxy-4-hydroxyphenylglycolaldehyde => 3-Methoxy-4-hydroxymandelate. 3-Methoxy-4-hydroxyphenylglycolaldehyde + NAD+ + H2O <=> 3-Methoxy-4-hydroxymandelate + NADH + H+ (R04891, EC 1.2.1.5). Catalysed by aldehyde dehydrogenase (NAD(P)+): aldh3b4, aldh3b1.
* 3-Methoxy-4-hydroxyphenylglycolaldehyde => 3-Methoxy-4-hydroxymandelate. 3-Methoxy-4-hydroxyphenylglycolaldehyde + NADP+ + H2O <=> 3-Methoxy-4-hydroxymandelate + NADPH + H+ (R04892, EC 1.2.1.5). Catalysed by aldehyde dehydrogenase (NAD(P)+): aldh3b4, aldh3b1.
* L-Adrenaline => 3,4-Dihydroxymandelaldehyde. L-Adrenaline + H2O + Oxygen <=> 3,4-Dihydroxymandelaldehyde + Methylamine + Hydrogen peroxide (R02919, EC 1.4.3.4). Catalysed by monoamine oxidase: maoa, 111649766.
* L-Adrenaline => L-Metanephrine. S-Adenosyl-L-methionine + L-Adrenaline <=> S-Adenosyl-L-homocysteine + L-Metanephrine (R02920, EC 2.1.1.6). Catalysed by catechol O-methyltransferase: 111644682, comtb, 111653193, comta, tomt.
* L-Metanephrine => 3-Methoxy-4-hydroxyphenylglycolaldehyde. L-Metanephrine + H2O + Oxygen <=> 3-Methoxy-4-hydroxyphenylglycolaldehyde + Hydrogen peroxide + Methylamine (R04894, EC 1.4.3.4). Catalysed by monoamine oxidase: maoa, 111649766.
* 3,4-Dihydroxyphenylethyleneglycol <=> 3,4-Dihydroxymandelaldehyde. 3,4-Dihydroxyphenylethyleneglycol + NAD+ <=> 3,4-Dihydroxymandelaldehyde + NADH + H+ (R04880, EC 1.1.1.1). Catalysed by S-(hydroxymethyl)glutathione dehydrogenase / alcohol dehydrogenase: 111648304, 111648311, 111656171, 111670218, 111670219, 111670221, 111670222.
* 3,4-Dihydroxyphenylethyleneglycol => 3-Methoxy-4-hydroxyphenylethyleneglycol. S-Adenosyl-L-methionine + 3,4-Dihydroxyphenylethyleneglycol <=> S-Adenosyl-L-homocysteine + 3-Methoxy-4-hydroxyphenylethyleneglycol (R04881, EC 2.1.1.6). Catalysed by catechol O-methyltransferase: 111644682, comtb, 111653193, comta, tomt.

This pathway is Tyrosine metabolism - Seriola lalandi dorsalis (Yellowtail amberjack).
KEGG pathway slal00350
Class: Metabolism > Amino acid metabolism

Modules complete in this genome
* Thyroid hormone biosynthesis, tyrosine => triiodothyronine/thyroxine (M00043)
* Catecholamine biosynthesis, tyrosine => dopamine => noradrenaline => adrenaline (M00042)
* Tyrosine degradation, tyrosine => homogentisate (M00044)
